beta-Alanine metabolism in unclassified Lachnospiraceae (metagenomic species pangenome msp_1407)
Subsystem of Gut microbiome atlas model msp_1407, a genome-scale metabolic model of unclassified Lachnospiraceae (metagenomic species pangenome msp_1407). It holds 3 reactions.
The model file names no subsystems; reactions are grouped by the subsystem or pathway that their identifiers have in BiGG, VMH, KEGG or MetaCyc, so a group may be only a fragment of its pathway.

1. L-Aspartate 1-carboxy-lyase (rxn00346), EC 4.1.1.11, 4.1.1.15
   L-Aspartate + H+ → CO2 + beta-Alanine  (cytosol)

2. (R)-Pantoate:beta-alanine ligase (AMP-forming) (rxn01791), EC 6.3.2.1
   ATP + beta-Alanine + Pantoate → PPi + AMP + PAN  (cytosol)

3. beta-Aminopropion aldehyde:NAD+ oxidoreductase (rxn00653), EC 1.2.1.3
   H2O + NAD + 3-Aminopropanal → NADH + 2 H+ + beta-Alanine  (cytosol)